Pathway: Mucin type O-glycan biosynthesis - Tympanuchus pallidicinctus (lesser prairie-chicken)
KEGG pathway tpai00512
Organism: Tympanuchus pallidicinctus (lesser prairie-chicken) (Eukaryotes > Animals > Birds > Galliformes)
Derived from the reference map by orthology, which does not show that the pathway is active here.
Class: Metabolism > Glycan biosynthesis and metabolism

O-glycans are a class of glycans that modify serine or threonine residues of proteins. Biosynthesis of O-glycans starts from the transfer of N-acetylgalactosamine (GalNAc) to serine or threonine. The first GalNAc may be extended with sugars including galactose, N-acetylglucosamine, fucose, or sialic acid, but not mannose, glucose, or xylose. Depending on the sugars added, there are four common O-glycan core structures, cores 1 through 4, and an additional four, cores 5 though 8. Mucins are highly O-glycosylated glycoproteins ubiquitous in mucous secretions on cell surfaces and in body fluids. Mucin O-glycans can be branched, and many sugars or groups of sugars are antigenic. Important modifications of mucin O-glycans include O-acetylation of sialic acid and O-sulfation of galactose and N-acetylglucosamine.

O-glycan biosynthesis, mucin type core (module M00056, partly present):
1. [Protein]-L-serine + UDP-N-acetyl-D-galactosamine => Tn antigen. UDP-N-acetyl-D-galactosamine + [Protein]-L-serine <=> UDP + Tn antigen (R05907, EC 2.4.1.41). Catalysed by polypeptide N-acetylgalactosaminyltransferase: GALNT4 (128073507), GALNT13 (128076878), GALNT3 (128076927), GALNT5 (128077005), GALNT2 (128077447), GALNT7 (128080269), GALNTL6 (128080270), GALNT10 (128081429), GALNT17 (128083355), GALNT9 (128084699), GALNT11 (128085376), GALNT18 (128085552), GALNT15 (128086728), GALNT16 (128087384), GALNT14 (128089039), GALNT6 (128090479), GALNT12 (128091261), GALNT1 (128091292).
2. Tn antigen => Thomsen-Friedenreich antigen. UDP-D-galactose + Tn antigen <=> UDP + Thomsen-Friedenreich antigen (R05908, EC 2.4.1.122). Catalysed by glycoprotein-N-acetylgalactosamine 3-beta-galactosyltransferase: C1GALT1 (128085576); C1GALT1-specific chaperone 1: C1GALT1C1 (128075991).
3. Thomsen-Friedenreich antigen => (Gal)1 (GalNAc)1 (GlcNAc)1 (Ser/Thr)1. UDP-N-acetyl-D-glucosamine + Thomsen-Friedenreich antigen <=> UDP + G00025 (R05912, EC 2.4.1.102). Catalysed by beta-1,3-galactosyl-O-glycosyl-glycoprotein beta-1,6-N-acetylglucosaminyltransferase: GCNT1 (128089397); N-acetylglucosaminyltransferase 3, mucin type: GCNT3 (128075187); beta-1,6-N-acetylglucosaminyltransferase 4: GCNT4 (128089427).
4. From the product of step 1: Tn antigen => (GalNAc)1 (GlcNAc)1 (Ser/Thr)1. Reaction R05909. No gene is listed for this step.
5. (GalNAc)1 (GlcNAc)1 (Ser/Thr)1 => (GalNAc)1 (GlcNAc)2 (Ser/Thr)1. UDP-N-acetyl-D-glucosamine + G00028 <=> UDP + G00029 (R05915, EC 2.4.1.148). Catalysed by N-acetylglucosaminyltransferase 3, mucin type: GCNT3.
6. From the product of step 1: Tn antigen => (GalNAc)1 (GlcNAc)1 (Ser/Thr)1. UDP-N-acetyl-D-glucosamine + Tn antigen <=> UDP + G00031 (R05910, EC 2.4.1.102). Catalysed by beta-1,3-galactosyl-O-glycosyl-glycoprotein beta-1,6-N-acetylglucosaminyltransferase: GCNT1.

Further reactions:
Tn antigen => Sialyl-Tn antigen. CMP-N-acetylneuraminate + Tn antigen <=> CMP + Sialyl-Tn antigen (R05911, EC 2.4.3.3). Catalysed by alpha-N-acetylgalactosaminide alpha-2,6-sialyltransferase (sialyltransferase 7A): ST6GALNAC1 (128083156).
Thomsen-Friedenreich antigen => Sialyl T antigen. CMP-N-acetylneuraminate + Thomsen-Friedenreich antigen <=> CMP + Sialyl T antigen (R05913, EC 2.4.3.4). Catalysed by beta-galactoside alpha-2,3-sialyltransferase (sialyltransferase 4A): ST3GAL1 (128090866); beta-galactoside alpha-2,3-sialyltransferase (sialyltransferase 4B): ST3GAL2 (128081745).
Sialyl T antigen => (Gal)1 (GalNAc)1 (Neu5Ac)2 (Ser/Thr)1. CMP-N-acetylneuraminate + Sialyl T antigen <=> CMP + G00027 (R05914, EC 2.4.3.3, 2.4.3.7). Catalysed by N-acetylgalactosaminide alpha-2,6-sialyltransferase (sialyltransferase 7C): ST6GALNAC3 (128072245); N-acetylgalactosaminide alpha-2,6-sialyltransferase (sialyltransferase 7D): ST6GALNAC4 (128073190); alpha-N-acetylgalactosaminide alpha-2,6-sialyltransferase (sialyltransferase 7A): ST6GALNAC1; alpha-N-acetylgalactosaminide alpha-2,6-sialyltransferase (sialyltransferase 7B): 128082991, ST6GALNAC2 (128083157).
Thomsen-Friedenreich antigen => (Gal)1 (GalNAc)1 (Neu5Ac)1 (Ser/Thr)1. CMP-N-acetylneuraminate + Thomsen-Friedenreich antigen <=> CMP + G10794 (R12704, EC 2.4.3.3). Catalysed by alpha-N-acetylgalactosaminide alpha-2,6-sialyltransferase (sialyltransferase 7A): ST6GALNAC1; alpha-N-acetylgalactosaminide alpha-2,6-sialyltransferase (sialyltransferase 7B): 128082991, ST6GALNAC2.
Thomsen-Friedenreich antigen => (Gal)1 (GalNAc)1 (GlcNAc)1 (Ser/Thr)1. UDP-N-acetyl-D-glucosamine + Thomsen-Friedenreich antigen <=> UDP + G13153 (R12705). Catalysed by beta-1,3-N-acetylglucosaminyltransferase 3: B3GNT3 (128088910).
(GalNAc)1 (GlcNAc)1 (Ser/Thr)1 => (Gal)1 (GalNAc)1 (GlcNAc)1 (Ser/Thr)1. UDP-D-galactose + G00031 <=> UDP + G00032 (R07628, EC 2.4.1.-). Catalysed by beta-1,4-galactosyltransferase 5: B4GALT5 (128081233).
